# Protein biosynthesis > ribosome biogenesis > large ribosomal subunit (LSU) > LSU proteome > component RPL35a

Organism: Chlamydomonas reinhardtii
Source: MapMan bin assignment (PLAZA 5.0)

Genes assigned to this bin (1):
- CHLRE_10g459250v5 (ribosomal protein L35a)

Identifier: 17.1.2.1.36
Parent bin: Protein biosynthesis > ribosome biogenesis > large ribosomal subunit (LSU) > LSU proteome
